Organism: Acer truncatum
Source: MapMan bin assignment (PLAZA 5.0)

Genes assigned to this bin (1):
- Atru.chr2.2727

MapMan bin: Protein biosynthesis > ribosome biogenesis > rRNA biosynthesis > rRNA processing factor (RRP1)
Identifier: 17.1.1.5
Parent bin: Protein biosynthesis > ribosome biogenesis > rRNA biosynthesis
